Solute transport > carrier-mediated transport > APC superfamily > NCS-1 family > nucleobase cation transporter (PLUTO)
Secale cereale, MapMan bin assignment (PLAZA 5.0)

Identifier: 24.2.3.2.1
Parent bin: Solute transport > carrier-mediated transport > APC superfamily > NCS-1 family

Genes assigned to this bin (2):
- GWHGASIY032431
- GWHGASIY039451
